Organism: Pseudomonas syringae pv. syringae B728a. Proteins placed by automatic annotation (unreviewed entries).

Member: apolipoprotein N-acyltransferase (EC 2.3.1.269). Genes: lnt (Psyr_4349, Q4ZN93)
  N-terminal S-1,2-diacyl-sn-glyceryl-L-cysteinyl-[lipoprotein] + a glycerophospholipid = N-acyl-S-1,2-diacyl-sn-glyceryl-L-cysteinyl-[lipoprotein] + a 2-acyl-sn-glycero-3-phospholipid + H(+) [RHEA:48228]

Pathway: lipoprotein biosynthesis (N-acyl transfer) (protein modification) in Pseudomonas syringae pv. syringae B728a.
